Purine metabolism - Vreelandella sp. SM1641
KEGG pathway vrs00230
Organism: Vreelandella sp. SM1641 (Prokaryotes > Bacteria > other Gammaproteobacteria > Vreelandella)
Genes are placed on KEGG's reference pathway by orthology. The organism may not use every step.
Class: Metabolism > Nucleotide metabolism

De novo purine biosynthesis, PRPP + glutamine => IMP (module M00048, complete in this genome):
1. 5-Phospho-alpha-D-ribose 1-diphosphate + L-Glutamine => 5-Phosphoribosylamine. 5-Phosphoribosylamine + Diphosphate + L-Glutamate <=> L-Glutamine + 5-Phospho-alpha-D-ribose 1-diphosphate + H2O (R01072, EC 2.4.2.14). Catalysed by amidophosphoribosyltransferase: purF (V8F66_11945).
2. 5-Phosphoribosylamine => 5'-Phosphoribosylglycinamide. ATP + 5-Phosphoribosylamine + Glycine <=> ADP + Orthophosphate + 5'-Phosphoribosylglycinamide (R04144, EC 6.3.4.13). Catalysed by phosphoribosylamine---glycine ligase: purD (V8F66_13605).
3. 5'-Phosphoribosylglycinamide => 5'-Phosphoribosyl-N-formylglycinamide. 10-Formyltetrahydrofolate + 5'-Phosphoribosylglycinamide <=> Tetrahydrofolate + 5'-Phosphoribosyl-N-formylglycinamide (R04325, EC 2.1.2.2). Catalysed by phosphoribosylglycinamide formyltransferase 1: purN (V8F66_11880).
4. 5'-Phosphoribosyl-N-formylglycinamide => 2-(Formamido)-N1-(5'-phosphoribosyl)acetamidine. ATP + 5'-Phosphoribosyl-N-formylglycinamide + L-Glutamine + H2O <=> ADP + Orthophosphate + 2-(Formamido)-N1-(5'-phosphoribosyl)acetamidine + L-Glutamate (R04463, EC 6.3.5.3). Catalysed by phosphoribosylformylglycinamidine synthase: purL (V8F66_16770).
5. 2-(Formamido)-N1-(5'-phosphoribosyl)acetamidine => Aminoimidazole ribotide. ATP + 2-(Formamido)-N1-(5'-phosphoribosyl)acetamidine <=> ADP + Orthophosphate + Aminoimidazole ribotide (R04208, EC 6.3.3.1). Catalysed by phosphoribosylformylglycinamidine cyclo-ligase: purM (V8F66_11875).
6. Aminoimidazole ribotide => 5-Carboxyamino-1-(5-phospho-D-ribosyl)imidazole. ATP + Aminoimidazole ribotide + HCO3- <=> ADP + Orthophosphate + 5-Carboxyamino-1-(5-phospho-D-ribosyl)imidazole (R07404, EC 6.3.4.18). Catalysed by 5-(carboxyamino)imidazole ribonucleotide synthase: V8F66_13925.
7. 5-Carboxyamino-1-(5-phospho-D-ribosyl)imidazole <=> 1-(5-Phospho-D-ribosyl)-5-amino-4-imidazolecarboxylate (R07405, EC 5.4.99.18). Catalysed by 5-(carboxyamino)imidazole ribonucleotide mutase: purE (V8F66_13930).
8. 1-(5-Phospho-D-ribosyl)-5-amino-4-imidazolecarboxylate <=> 1-(5'-Phosphoribosyl)-5-amino-4-(N-succinocarboxamide)-imidazole. ATP + 1-(5-Phospho-D-ribosyl)-5-amino-4-imidazolecarboxylate + L-Aspartate <=> ADP + Orthophosphate + 1-(5'-Phosphoribosyl)-5-amino-4-(N-succinocarboxamide)-imidazole (R04591, EC 6.3.2.6). Catalysed by phosphoribosylaminoimidazole-succinocarboxamide synthase: purC (V8F66_16695).
9. 1-(5'-Phosphoribosyl)-5-amino-4-(N-succinocarboxamide)-imidazole <=> 1-(5'-Phosphoribosyl)-5-amino-4-imidazolecarboxamide. 1-(5'-Phosphoribosyl)-5-amino-4-(N-succinocarboxamide)-imidazole <=> Fumarate + 1-(5'-Phosphoribosyl)-5-amino-4-imidazolecarboxamide (R04559, EC 4.3.2.2). Catalysed by adenylosuccinate lyase: purB (V8F66_06130).
10. 1-(5'-Phosphoribosyl)-5-amino-4-imidazolecarboxamide => 1-(5'-Phosphoribosyl)-5-formamido-4-imidazolecarboxamide. 10-Formyltetrahydrofolate + 1-(5'-Phosphoribosyl)-5-amino-4-imidazolecarboxamide <=> Tetrahydrofolate + 1-(5'-Phosphoribosyl)-5-formamido-4-imidazolecarboxamide (R04560, EC 2.1.2.3). Catalysed by phosphoribosylaminoimidazolecarboxamide formyltransferase / IMP cyclohydrolase: purH (V8F66_09855).
11. 1-(5'-Phosphoribosyl)-5-formamido-4-imidazolecarboxamide <=> IMP. IMP + H2O <=> 1-(5'-Phosphoribosyl)-5-formamido-4-imidazolecarboxamide (R01127, EC 3.5.4.10). Catalysed by phosphoribosylaminoimidazolecarboxamide formyltransferase / IMP cyclohydrolase: purH.

Adenine ribonucleotide degradation, AMP => Urate (module M00958, complete in this genome):
1. AMP => IMP. Reaction R00181. No gene is listed for this step.
2. IMP => Inosine. IMP + H2O <=> Inosine + Orthophosphate (R01126, EC 3.1.3.5, 3.1.3.-). Catalysed by 5'/3'-nucleotidase: surE (V8F66_15800); GMP/IMP 5'-nucleotidase: yrfG (V8F66_06710).
3. From the substrate of step 1: AMP => Adenosine. AMP + H2O <=> Adenosine + Orthophosphate (R00183, EC 3.1.3.5). Catalysed by 5'/3'-nucleotidase: surE.
4. Adenosine => Inosine. Adenosine + H2O <=> Inosine + Ammonia (R01560, EC 3.5.4.4). Catalysed by purine-nucleoside/S-methyl-5'-thioadenosine phosphorylase / adenosine deaminase: pgeF (V8F66_17475).
5. Inosine <=> Hypoxanthine. Inosine + Orthophosphate <=> Hypoxanthine + alpha-D-Ribose 1-phosphate (R01863, EC 2.4.2.1). Catalysed by purine-nucleoside phosphorylase: deoD (V8F66_05075); purine-nucleoside/S-methyl-5'-thioadenosine phosphorylase / adenosine deaminase: pgeF.
6. Hypoxanthine => Xanthine. Hypoxanthine + NAD+ + H2O <=> Xanthine + NADH + H+ (R01768, EC 1.17.1.4). Catalysed by xanthine dehydrogenase YagR molybdenum-binding subunit: paoC (V8F66_02095), paoC (V8F66_20430); xanthine dehydrogenase YagS FAD-binding subunit: V8F66_02100, V8F66_20435; xanthine dehydrogenase small subunit: xdhA (V8F66_11540); xanthine dehydrogenase large subunit: xdhB (V8F66_11545); xanthine dehydrogenase YagT iron-sulfur-binding subunit: paoA (V8F66_02105), V8F66_20440.
7. Xanthine => Urate. Xanthine + NAD+ + H2O <=> Urate + NADH + H+ (R02103, EC 1.17.1.4). Catalysed by xanthine dehydrogenase YagR molybdenum-binding subunit: paoC; xanthine dehydrogenase YagS FAD-binding subunit: V8F66_02100, V8F66_20435; xanthine dehydrogenase small subunit: xdhA; xanthine dehydrogenase large subunit: xdhB; xanthine dehydrogenase YagT iron-sulfur-binding subunit: paoA, V8F66_20440.

Guanine ribonucleotide biosynthesis, IMP => GDP,GTP (module M00050, complete in this genome):
1. IMP => Xanthosine 5'-phosphate. IMP + NAD+ + H2O <=> Xanthosine 5'-phosphate + NADH + H+ (R01130, EC 1.1.1.205). Catalysed by IMP dehydrogenase: guaB (V8F66_03910).
2. Xanthosine 5'-phosphate => GMP. ATP + Xanthosine 5'-phosphate + Ammonia <=> AMP + Diphosphate + GMP (R01230, EC 6.3.5.2). Catalysed by GMP synthase (glutamine-hydrolysing): guaA (V8F66_03915), V8F66_05030. Alternatively: ATP + Xanthosine 5'-phosphate + L-Glutamine + H2O <=> AMP + Diphosphate + GMP + L-Glutamate (R01231, EC 6.3.5.2). Catalysed by GMP synthase (glutamine-hydrolysing): guaA, V8F66_05030.
3. GMP <=> GDP. ATP + GMP <=> ADP + GDP (R00332, EC 2.7.4.8). Catalysed by guanylate kinase: gmk (V8F66_21545).
4. GDP <=> GTP. ATP + GDP <=> ADP + GTP (R00330, EC 2.7.4.6). Catalysed by nucleoside-diphosphate kinase: ndk (V8F66_03075).

Adenine ribonucleotide biosynthesis, IMP => ADP,ATP (module M00049, complete in this genome):
1. IMP => N6-(1,2-Dicarboxyethyl)-AMP. GTP + IMP + L-Aspartate <=> GDP + Orthophosphate + N6-(1,2-Dicarboxyethyl)-AMP (R01135, EC 6.3.4.4). Catalysed by adenylosuccinate synthase: V8F66_08105.
2. N6-(1,2-Dicarboxyethyl)-AMP => AMP. N6-(1,2-Dicarboxyethyl)-AMP <=> Fumarate + AMP (R01083, EC 4.3.2.2). Catalysed by adenylosuccinate lyase: purB.
3. AMP <=> ADP. ATP + AMP <=> 2 ADP (R00127, EC 2.7.4.3). Catalysed by adenylate kinase: adk (V8F66_16660).
4. ADP <=> ATP. ATP + NDP <=> ADP + Nucleoside triphosphate (R00331, EC 2.7.4.6). Catalysed by nucleoside-diphosphate kinase: ndk.

Deoxyribonucleotide biosynthesis, ADP/GDP/CDP/UDP => dATP/dGTP/dCTP/dUTP (module M00053, complete in this genome):
1. ADP => dADP. dADP + Thioredoxin disulfide + H2O <=> Thioredoxin + ADP (R02017, EC 1.17.4.1). Catalysed by ribonucleoside-diphosphate reductase alpha chain: V8F66_00245, nrdE (V8F66_08700); ribonucleoside-diphosphate reductase beta chain: nrdF (V8F66_08705).
2. dADP <=> dATP. ATP + dADP <=> ADP + dATP (R01137, EC 2.7.4.6). Catalysed by nucleoside-diphosphate kinase: ndk.
3. New starting compound: GDP => dGDP. dGDP + Thioredoxin disulfide + H2O <=> GDP + Thioredoxin (R02019, EC 1.17.4.1). Catalysed by ribonucleoside-diphosphate reductase alpha chain: V8F66_00245, nrdE; ribonucleoside-diphosphate reductase beta chain: nrdF.
4. dGDP <=> dGTP. ATP + dGDP <=> ADP + dGTP (R01857, EC 2.7.4.6). Catalysed by nucleoside-diphosphate kinase: ndk.
5. New starting compound: CDP => dCDP. dCDP + Thioredoxin disulfide + H2O <=> Thioredoxin + CDP (R02024, EC 1.17.4.1). Catalysed by ribonucleoside-diphosphate reductase alpha chain: V8F66_00245, nrdE; ribonucleoside-diphosphate reductase beta chain: nrdF.
6. dCDP => dCTP. ATP + dCDP <=> ADP + dCTP (R02326, EC 2.7.4.6). Catalysed by nucleoside-diphosphate kinase: ndk.
7. New starting compound: UDP => dUDP. dUDP + Thioredoxin disulfide + H2O <=> Thioredoxin + UDP (R02018, EC 1.17.4.1). Catalysed by ribonucleoside-diphosphate reductase alpha chain: V8F66_00245, nrdE; ribonucleoside-diphosphate reductase beta chain: nrdF.
8. dUDP => dUTP. ATP + dUDP <=> ADP + dUTP (R02331, EC 2.7.4.6). Catalysed by nucleoside-diphosphate kinase: ndk.

Guanine ribonucleotide degradation, GMP => Urate (module M00959, complete in this genome):
1. GMP => Guanosine. GMP + H2O <=> Guanosine + Orthophosphate (R01227, EC 3.1.3.5, 3.1.3.-). Catalysed by 5'/3'-nucleotidase: surE; GMP/IMP 5'-nucleotidase: yrfG.
2. Guanosine <=> Guanine. Guanosine + Orthophosphate <=> Guanine + alpha-D-Ribose 1-phosphate (R02147, EC 2.4.2.1). Catalysed by purine-nucleoside phosphorylase: deoD; purine-nucleoside/S-methyl-5'-thioadenosine phosphorylase / adenosine deaminase: pgeF.
3. Guanine => Xanthine. Guanine + H2O <=> Xanthine + Ammonia (R01676, EC 3.5.4.3). Catalysed by guanine deaminase: guaD (V8F66_11555).
4. Xanthine => Urate. Reaction R02103 (paoC, V8F66_02100, V8F66_20435, xdhA, xdhB, paoA, V8F66_20440), as in step 7 of module M00958.

Purine degradation, xanthine => urea (module M00546, partly present):
1. Xanthine => Urate. Reaction R02103 (paoC, V8F66_02100, V8F66_20435, xdhA, xdhB, paoA, V8F66_20440), as in step 7 of module M00958.
2. Urate => 5-Hydroxyisourate. Reaction R02106 or R09514. No gene is listed for this step.
3. 5-Hydroxyisourate => 5-Hydroxy-2-oxo-4-ureido-2,5-dihydro-1H-imidazole-5-carboxylate. 5-Hydroxyisourate + H2O <=> 5-Hydroxy-2-oxo-4-ureido-2,5-dihydro-1H-imidazole-5-carboxylate (R06601, EC 3.5.2.17). Catalysed by 5-hydroxyisourate hydrolase: uraH (V8F66_16390).
4. 5-Hydroxy-2-oxo-4-ureido-2,5-dihydro-1H-imidazole-5-carboxylate => (S)-Allantoin. 5-Hydroxy-2-oxo-4-ureido-2,5-dihydro-1H-imidazole-5-carboxylate <=> (S)-Allantoin + CO2 (R06604, EC 4.1.1.97). Catalysed by 2-oxo-4-hydroxy-4-carboxy-5-ureidoimidazoline decarboxylase: uraD (V8F66_16395).
5. (S)-Allantoin <=> Allantoate. (S)-Allantoin + H2O <=> Allantoate (R02425, EC 3.5.2.5). Catalysed by allantoinase: puuE (V8F66_16310), V8F66_19840.
6. Allantoate <=> Urea. Reaction R02422. No gene is listed for this step.

Further reactions:
* D-Ribose 5-phosphate => 5-Phospho-alpha-D-ribose 1-diphosphate. ATP + D-Ribose 5-phosphate <=> AMP + 5-Phospho-alpha-D-ribose 1-diphosphate (R01049, EC 2.7.6.1). Catalysed by ribose-phosphate pyrophosphokinase: V8F66_14440.
* 1-(5'-Phosphoribosyl)-5-amino-4-imidazolecarboxamide <=> 5-Amino-4-imidazolecarboxyamide. 1-(5'-Phosphoribosyl)-5-amino-4-imidazolecarboxamide + Diphosphate <=> 5-Amino-4-imidazolecarboxyamide + 5-Phospho-alpha-D-ribose 1-diphosphate (R04378, EC 2.4.2.7). Catalysed by adenine phosphoribosyltransferase: V8F66_11805.
* AMP => Adenine. AMP + H2O <=> Adenine + D-Ribose 5-phosphate (R00182, EC 3.2.2.4). Catalysed by pyrimidine/purine-5'-nucleotide nucleosidase: ppnN (V8F66_10440).
* Adenine => Hypoxanthine. Adenine + H2O <=> Hypoxanthine + Ammonia (R01244, EC 3.5.4.2). Catalysed by adenine deaminase: V8F66_04005, V8F66_11590.
* Hypoxanthine => IMP. IMP + Diphosphate <=> Hypoxanthine + 5-Phospho-alpha-D-ribose 1-diphosphate (R01132, EC 2.4.2.8). Catalysed by hypoxanthine phosphoribosyltransferase: V8F66_11730.
* Adenine <=> Deoxyadenosine. Deoxyadenosine + Orthophosphate <=> Adenine + 2-Deoxy-D-ribose 1-phosphate (R02557, EC 2.4.2.1). Catalysed by purine-nucleoside phosphorylase: deoD.
* dAMP <=> dADP. ATP + dAMP <=> ADP + dADP (R01547, EC 2.7.4.3). Catalysed by adenylate kinase: adk.
* dAMP <=> Deoxyadenosine. dAMP + H2O <=> Deoxyadenosine + Orthophosphate (R02088, EC 3.1.3.5). Catalysed by 5'/3'-nucleotidase: surE.
* Deoxyinosine <=> Hypoxanthine. Deoxyinosine + Orthophosphate <=> Hypoxanthine + 2-Deoxy-D-ribose 1-phosphate (R02748, EC 2.4.2.1). Catalysed by purine-nucleoside phosphorylase: deoD.
* AMP <=> Adenine. AMP + Diphosphate <=> Adenine + 5-Phospho-alpha-D-ribose 1-diphosphate (R00190, EC 2.4.2.7). Catalysed by adenine phosphoribosyltransferase: V8F66_11805.
* Adenosine <=> Adenine. Adenosine + Orthophosphate <=> Adenine + alpha-D-Ribose 1-phosphate (R01561, EC 2.4.2.1). Catalysed by purine-nucleoside phosphorylase: deoD; purine-nucleoside/S-methyl-5'-thioadenosine phosphorylase / adenosine deaminase: pgeF.
* Xanthine => Xanthosine 5'-phosphate. Xanthosine 5'-phosphate + Diphosphate <=> Xanthine + 5-Phospho-alpha-D-ribose 1-diphosphate (R02142, EC 2.4.2.22, 2.4.2.8). Catalysed by hypoxanthine phosphoribosyltransferase: V8F66_11730; xanthine phosphoribosyltransferase: gpt (V8F66_11800).
* Xanthosine 5'-phosphate => Xanthosine. Xanthosine 5'-phosphate + H2O <=> Xanthosine + Orthophosphate (R02719, EC 3.1.3.5). Catalysed by 5'/3'-nucleotidase: surE.
* Xanthosine <=> Xanthine. Xanthosine + Orthophosphate <=> Xanthine + alpha-D-Ribose 1-phosphate (R02297, EC 2.4.2.1). Catalysed by purine-nucleoside phosphorylase: deoD.
* (S)-Allantoin <=> (R)(-)-Allantoin (R03925, EC 5.1.99.3). Catalysed by allantoin racemase: V8F66_16315, V8F66_19845.
* Allantoate => (S)-Ureidoglycine. Allantoate + H2O <=> (S)-Ureidoglycine + Ammonia + CO2 (R02423, EC 3.5.3.9). Catalysed by allantoate deiminase: V8F66_18805.
* (S)-Ureidoglycine => (S)-Ureidoglycolate. (S)-Ureidoglycine + H2O <=> (S)-Ureidoglycolate + Ammonia (R05554, EC 3.5.3.26). Catalysed by (S)-ureidoglycine aminohydrolase: V8F66_16280.
* (S)-Ureidoglycolate <=> Urea + Glyoxylate. (S)-Ureidoglycolate <=> Glyoxylate + Urea (R00776, EC 4.3.2.3). Catalysed by ureidoglycolate lyase: V8F66_16275.
* Urea => HCO3- + Ammonia. Urea + 2 H2O <=> HCO3- + 2 Ammonia (R13420, EC 3.5.1.5). Catalysed by urease subunit alpha: ureC (V8F66_19965); urease subunit beta: V8F66_19970; urease subunit gamma: V8F66_19975.
* Carbamoyl phosphate => HCO3- + Ammonia. ATP + Ammonia + HCO3- <=> ADP + Carbamoyl phosphate + H2O (R00150, EC 2.7.2.2). Catalysed by carbamate kinase: arcC (V8F66_14770).
* Oxamate => Oxalate + Ammonia. Oxamate + H2O <=> Oxalate + Ammonia (R11617, EC 3.5.1.126). Catalysed by oxamate amidohydrolase: V8F66_06270.
* P1,P4-Bis(5'-adenosyl)tetraphosphate => ADP. P1,P4-Bis(5'-adenosyl)tetraphosphate + H2O <=> 2 ADP (R00125, EC 3.6.1.41). Catalysed by bis(5'-nucleosyl)-tetraphosphatase (symmetrical): V8F66_15705.
* ATP => AMP. ATP + H2O <=> AMP + Diphosphate (R00087, EC 3.6.1.9). Catalysed by nucleoside triphosphate diphosphatase: mazG (V8F66_08855).
* 3',5'-Cyclic AMP => AMP. 3',5'-Cyclic AMP + H2O <=> AMP (R00191, EC 3.1.4.53). Catalysed by 3',5'-cyclic-AMP phosphodiesterase: V8F66_07785.
* Guanine => GMP. GMP + Diphosphate <=> Guanine + 5-Phospho-alpha-D-ribose 1-diphosphate (R01229, EC 2.4.2.22, 2.4.2.8). Catalysed by hypoxanthine phosphoribosyltransferase: V8F66_11730; xanthine phosphoribosyltransferase: gpt.
* dGTP => dGMP. dGTP + H2O <=> dGMP + Diphosphate (R01855, EC 3.6.1.-). Catalysed by XTP/dITP diphosphohydrolase: rdgB (V8F66_21940).
* dGMP <=> Deoxyguanosine. dGMP + H2O <=> Deoxyguanosine + Orthophosphate (R01968, EC 3.1.3.5). Catalysed by 5'/3'-nucleotidase: surE.
* dGMP <=> dGDP. ATP + dGMP <=> ADP + dGDP (R02090, EC 2.7.4.8). Catalysed by guanylate kinase: gmk.
* N6-Succino-2-amino-2'-deoxyadenylate => dZMP. N6-Succino-2-amino-2'-deoxyadenylate <=> dZMP + Fumarate (R12851, EC 4.3.2.2). Catalysed by adenylosuccinate lyase: purB.
* dZMP => dZDP. dZMP + ATP <=> dZDP + ADP (R12852, EC 2.7.4.8). Catalysed by guanylate kinase: gmk.
* dZDP => dZTP. dZDP + ATP <=> dZTP + ADP (R12853, EC 2.7.4.6). Catalysed by nucleoside-diphosphate kinase: ndk.
* Deoxyguanosine <=> Guanine. Deoxyguanosine + Orthophosphate <=> Guanine + 2-Deoxy-D-ribose 1-phosphate (R01969, EC 2.4.2.1). Catalysed by purine-nucleoside phosphorylase: deoD.
* dGTP => Deoxyguanosine. dGTP + H2O <=> Deoxyguanosine + Triphosphate (R01856, EC 3.1.5.1). Catalysed by dGTPase: V8F66_01755.
* GTP => GMP. GTP + H2O <=> GMP + Diphosphate (R00426, EC 3.6.1.9). Catalysed by nucleoside triphosphate diphosphatase: mazG.
* GTP => Guanosine 3'-diphosphate 5'-triphosphate. ATP + GTP <=> AMP + Guanosine 3'-diphosphate 5'-triphosphate (R00429, EC 2.7.6.5). Catalysed by GTP pyrophosphokinase: relA (V8F66_08850); GTP diphosphokinase / guanosine-3',5'-bis(diphosphate) 3'-diphosphatase: V8F66_21535.
* Guanosine 3'-diphosphate 5'-triphosphate <=> Guanosine 3',5'-bis(diphosphate). Guanosine 3'-diphosphate 5'-triphosphate + H2O <=> Guanosine 3',5'-bis(diphosphate) + Orthophosphate (R03409, EC 3.6.1.11, 3.6.1.40). Catalysed by exopolyphosphatase / guanosine-5'-triphosphate,3'-diphosphate pyrophosphatase: ppx (V8F66_02545).
* Guanosine 3',5'-bis(diphosphate) <=> GDP. Guanosine 3',5'-bis(diphosphate) + H2O <=> GDP + Diphosphate (R00336, EC 3.1.7.2). Catalysed by GTP diphosphokinase / guanosine-3',5'-bis(diphosphate) 3'-diphosphatase: V8F66_21535.
* IDP <=> ITP. ATP + IDP <=> ADP + ITP (R00722, EC 2.7.4.6). Catalysed by nucleoside-diphosphate kinase: ndk.
* ITP => IMP. ITP + H2O <=> IMP + Diphosphate (R00720, EC 3.6.1.66). Catalysed by XTP/dITP diphosphohydrolase: rdgB; nucleoside triphosphate diphosphatase: mazG.
* ADP-ribose => D-Ribose 5-phosphate. ADP-ribose + H2O <=> AMP + D-Ribose 5-phosphate (R01054, EC 3.6.1.13, 3.6.1.-). Catalysed by ADP-ribose diphosphatase: V8F66_07775; ADP compounds hydrolase: nudE (V8F66_06705).
* alpha-D-Ribose 1-phosphate <=> D-Ribose 5-phosphate (R01057, EC 5.4.2.2, 5.4.2.7). Catalysed by phosphoglucomutase: pgm (V8F66_06980); phosphopentomutase: V8F66_05080; phosphomannomutase / phosphoglucomutase: V8F66_02360.
* XTP => Xanthosine 5'-phosphate. XTP + H2O <=> Xanthosine 5'-phosphate + Diphosphate (R02720, EC 3.6.1.66). Catalysed by XTP/dITP diphosphohydrolase: rdgB.
* dIDP <=> dITP. ATP + dIDP <=> ADP + dITP (R03530, EC 2.7.4.6). Catalysed by nucleoside-diphosphate kinase: ndk.
* dITP => 2'-Deoxyinosine 5'-phosphate. dITP + H2O <=> 2'-Deoxyinosine 5'-phosphate + Diphosphate (R03531, EC 3.6.1.66). Catalysed by XTP/dITP diphosphohydrolase: rdgB.
* 3'-AMP => Adenosine. 3'-AMP + H2O <=> Adenosine + Orthophosphate (R01562, EC 3.1.3.6). Catalysed by 5'/3'-nucleotidase: surE.
* Guanosine 3'-phosphate => Guanosine. Guanosine 3'-phosphate + H2O <=> Guanosine + Orthophosphate (R02148, EC 3.1.3.6). Catalysed by 5'/3'-nucleotidase: surE.
* Sulfate => Adenylyl sulfate. ATP + Sulfate <=> Diphosphate + Adenylyl sulfate (R00529, EC 2.7.7.4). Catalysed by bifunctional enzyme CysN/CysC: cysN (V8F66_07010); sulfate adenylyltransferase subunit 1: cysN (V8F66_07795); sulfate adenylyltransferase subunit 2: cysD (V8F66_07005), cysD (V8F66_07790).
* Adenylyl sulfate => 3'-Phosphoadenylyl sulfate. ATP + Adenylyl sulfate <=> ADP + 3'-Phosphoadenylyl sulfate (R00509, EC 2.7.1.25). Catalysed by bifunctional enzyme CysN/CysC: cysN.

Modules complete in this genome:
* De novo purine biosynthesis, PRPP + glutamine => IMP (M00048)
* Adenine ribonucleotide biosynthesis, IMP => ADP,ATP (M00049)
* Guanine ribonucleotide biosynthesis, IMP => GDP,GTP (M00050)
* Deoxyribonucleotide biosynthesis, ADP/GDP/CDP/UDP => dATP/dGTP/dCTP/dUTP (M00053)
* PRPP biosynthesis, ribose-5P => PRPP (M00005)
* Guanine ribonucleotide degradation, GMP => Urate (M00959)
* Adenine ribonucleotide degradation, AMP => Urate (M00958)
